A KEGG organism pathway
Organism: Dermacentor silvarum (Eukaryotes > Animals > other Arthropods > Chelicerates)
Derived from the reference map by orthology, which does not show that the pathway is active here.

## Reaction sequence 1
1) C22970 => C22971. C22970 + H2O <=> C22971 + Hexadecanoic acid (R13398, EC 3.-.-.-). Catalysed by GPI inositol-deacylase: 119435880.
2) C22971 => C22963. C22971 + H2O <=> C22963 + Ethanolamine phosphate (R13399, EC 3.1.-.-). Catalysed by ethanolamine phosphate phosphodiesterase: PGAP5 (119463570).
3) C22963 => C22964. C22963 + H2O <=> C22964 + Unsaturated fatty acid (R13394, EC 3.1.1.-). Catalysed by post-GPI attachment to proteins factor 3: PGAP3 (119443071).
4) C22964 => C22965. C22964 + Stearoyl-CoA <=> C22965 + CoA (R13396, EC 2.3.1.-). Catalysed by post-GPI attachment to proteins factor 2: 119432482, 119449480, 119449490, 119449844, 125940569.

## Reaction sequence 2
1) 1-Phosphatidyl-D-myo-inositol => (GlcNAc)1 (Ino-P)1. UDP-N-acetyl-D-glucosamine + 1-Phosphatidyl-D-myo-inositol <=> UDP + G00143 (R05916, EC 2.4.1.198). Catalysed by phosphatidylinositol N-acetylglucosaminyltransferase subunit A: PIG-A (119445848); phosphatidylinositol N-acetylglucosaminyltransferase subunit H: PIG-H (119457689); phosphatidylinositol N-acetylglucosaminyltransferase subunit C: PIG-C (119432829); phosphatidylinositol N-acetylglucosaminyltransferase subunit Q: PIG-Q (119452918); phosphatidylinositol N-acetylglucosaminyltransferase subunit P: PIG-P (119440454).
2) (GlcNAc)1 (Ino-P)1 => (GlcN)1 (Ino-P)1. G00143 + H2O <=> G00144 + Acetate (R05917, EC 3.5.1.89). Catalysed by N-acetylglucosaminylphosphatidylinositol deacetylase: PIG-L (119445898).
3) (GlcN)1 (Ino-P)1 => (GlcN)1 (Ino(acyl)-P)1. G00144 + Palmitoyl-CoA <=> G00145 + CoA (R05918, EC 2.3.-.-). Catalysed by glucosaminylphosphatidylinositol acyltransferase: 119433730.
4) (GlcN)1 (Ino(acyl)-P)1 => (GlcN)1 (Ino(acyl)-P)1 (Man)1. Dolichyl phosphate D-mannose + G00145 <=> Dolichyl phosphate + G00146 (R05919, EC 2.4.1.-). Catalysed by GPI mannosyltransferase 1 subunit M: PIG-M (119442260); GPI mannosyltransferase 1 subunit X: PIG-X (119434777).
5) (GlcN)1 (Ino(acyl)-P)1 (Man)1 <=> (GlcN)1 (Ino(acyl)-P)1 (Man)2. G00146 + Dolichyl phosphate D-mannose <=> G13128 + Dolichyl phosphate (R12350, EC 2.4.1.-). Catalysed by GPI mannosyltransferase 2: PIG-V (119434008).
6) (GlcN)1 (Ino(acyl)-P)1 (Man)2 <=> (GlcN)1 (Ino(acyl)-P)1 (Man)2 (EtN)1 (P)1. G13128 + Phosphatidylethanolamine <=> G00148 + 1,2-Diacyl-sn-glycerol (R12351, EC 2.7.-.-). Catalysed by GPI ethanolamine phosphate transferase 1: 119464525.
7) (GlcN)1 (Ino(acyl)-P)1 (Man)2 (EtN)1 (P)1 => (GlcN)1 (Ino(acyl)-P)1 (Man)3 (EtN)1 (P)1. Dolichyl phosphate D-mannose + G00148 <=> Dolichyl phosphate + G00149 (R05922, EC 2.4.1.-). Catalysed by GPI mannosyltransferase 3: PIG-B (119433884).
8) (GlcN)1 (Ino(acyl)-P)1 (Man)3 (EtN)1 (P)1 => (GlcN)1 (Ino(acyl)-P)1 (Man)3 (EtN)2 (P)2. Phosphatidylethanolamine + G00149 <=> 1,2-Diacyl-sn-glycerol + G13044 (R08107, EC 2.7.-.-). Catalysed by GPI ethanolamine phosphate transferase 2/3 subunit F: PIG-F (119457678); GPI ethanolamine phosphate transferase 3 subunit O: PIG-O (119433365).
9) (GlcN)1 (Ino(acyl)-P)1 (Man)3 (EtN)2 (P)2 => (GlcN)1 (Ino(acyl)-P)1 (Man)3 (EtN)3 (P)3. Phosphatidylethanolamine + G13044 <=> 1,2-Diacyl-sn-glycerol + G13152 (R12702, EC 2.7.-.-). Catalysed by GPI ethanolamine phosphate transferase 2/3 subunit F: PIG-F; ethanolamine phosphate transferase 2 subunit G: PIG-G (119441896).

## Further reactions
* Dolichyl phosphate D-mannose + (GlcN)1 (Ino(acyl)-P)1 (Man)3 (EtN)1 (P)1 => (GlcN)1 (Ino(acyl)-P)1 (Man)4 (EtN)1 (P)1. Dolichyl phosphate D-mannose + G00149 <=> Dolichyl phosphate + G00140 (R07129, EC 2.4.1.-). Catalysed by GPI mannosyltransferase 4: PIG-Z (119453524).
* (GlcN)1 (Ino(acyl)-P)1 (Man)4 (EtN)1 (P)1 + Phosphatidylethanolamine => (GlcN)1 (Ino(acyl)-P)1 (Man)4 (EtN)2 (P)2. Phosphatidylethanolamine + G00140 <=> 1,2-Diacyl-sn-glycerol + G00141 (R05923, EC 2.7.-.-). Catalysed by GPI ethanolamine phosphate transferase 2/3 subunit F: PIG-F; GPI ethanolamine phosphate transferase 3 subunit O: PIG-O.
* (GlcN)1 (Ino(acyl)-P)1 (Man)4 (EtN)2 (P)2 + Phosphatidylethanolamine => (GlcN)1 (Ino(acyl)-P)1 (Man)4 (EtN)3 (P)3. Phosphatidylethanolamine + G00141 <=> 1,2-Diacyl-sn-glycerol + G00151 (R05924, EC 2.7.-.-). Catalysed by GPI ethanolamine phosphate transferase 2/3 subunit F: PIG-F; ethanolamine phosphate transferase 2 subunit G: PIG-G.
* C22972 => Hexadecanoic acid + C22966. C22972 + H2O <=> C22966 + Hexadecanoic acid (R12687, EC 3.-.-.-). Catalysed by GPI inositol-deacylase: 119435880.
* C22966 => C22967. C22966 + H2O <=> C22967 + Unsaturated fatty acid (R13395, EC 3.1.1.-). Catalysed by post-GPI attachment to proteins factor 3: PGAP3.
* (GalNAc)1 (GlcN)1 (Man)3 (EtN)2 (P)2 (protein)1 (Ino-P)1 => (Gal)1 (GalNAc)1 (GlcN)1 (Man)3 (EtN)2 (P)2 (protein)1 (Ino-P)1. UDP-D-galactose + G13350 <=> UDP + G13351 (R13391, EC 2.4.1.62). Catalysed by ganglioside galactosyltransferase: 119448348, 119455931.

## Other genes on the map
* GAA1 (119464566): glycosylphosphatidylinositol anchor attachment 1 protein [K05289]
* PIG-K (119436888): GPI-anchor transamidase [K05290]
* PIG-S (119446470): GPI transamidase component PIG-S [K05291]
* PIG-T (119433564): GPI transamidase component PIG-T [K05292]
* PIG-U (119436288): phosphatidylinositol glycan anchor biosynthesis class U protein-like [K05293]

This pathway is Glycosylphosphatidylinositol (GPI)-anchor biosynthesis - Dermacentor silvarum.
KEGG pathway dsv00563
Class: Metabolism > Glycan biosynthesis and metabolism

## Modules complete in this genome
* GPI-anchor remodeling (M00983)
